PlantCoreMetabolism v2.0.0 (sshameer/Vallarino_et_al_2021): valinebiosynthesis
Organism: Solanum lycopersicum
5 reactions and 11 genes.

reaction | equation | compartment | EC | gene rule | PMID
BRANCHED-CHAINAMINOTRANSFERVAL-RXN:Branched-chain amino acid aminotransferase | L-Valine + 2-KETOGLUTARATE ⇌ L-Glutamate + 2-KETO-ISOVALERATE | mitochondrion | 2.6.1.42 | Solyc01g098700_._3 | -
BRANCHED-CHAINAMINOTRANSFERVAL-RXN:Branched-chain amino acid aminotransferase | 2-KETOGLUTARATE + L-Valine ⇌ 2-KETO-ISOVALERATE + L-Glutamate | plastid | 2.6.1.42 | Solyc01g098700_._3 | -
ACETOLACTSYN-RXN:Acetolactate synthase | H+ + 2 Pyruvate → CARBON-DIOXIDE + 2-ACETO-LACTATE | plastid | 2.2.1.6 | Solyc07g061940_._3 or LOC101247891 or LOC101268696 or LOC101252944 or Solyc12g019310_._2 or Solyc12g019300_._2 | -
ACETOLACTREDUCTOISOM-RXN:Ketol-acid reductoisomerase | 2-ACETO-LACTATE + H+ + NADPH → NADP + DIOH_ISOVALERATE | plastid | 1.1.1.86 | LOC101257242 or LOC101261134 | -
DIHYDROXYISOVALDEHYDRAT-RXN:Dihydroxy-acid dehydratase | DIOH_ISOVALERATE → 2-KETO-ISOVALERATE + H2O | plastid | 4.2.1.9 | LOC101264707 or LOC101246533 | -